ARHGEF4
Organism: Homo sapiens
Evidence: text mining, prediction, high-throughput screens or automatic expansion of pathway diagrams; not curated as such by hand
Identifier: Q9NR80
Protein name: Rho guanine nucleotide exchange factor 4

Text-mined or predicted regulation:
- Transcription factors without a cited paper, each regulates transcription of ARHGEF4: BMAL1, CLOCK, CTCFL, ERG, HOXA9, HSF1, KDM5B, KLF4, MBD2, MBD3, MYOD1, PAX8, POU5F1, PRDM14, SNAI2, STAT3, TP63, XBP1, ZNF143, ZNF263, ZNF750 [ReMap, DoRothEA confidence D]; CEBPA, CTCF, E2F1, EGR1, ETS1, FOS, FOXA1, GATA3, HNF4A, STAT1 [PAZAR, DoRothEA confidence D]; FOXP2 [ARACNe-GTEx, ReMap, DoRothEA confidence C]; GABPA, PGR [HOCOMOCO, ReMap, DoRothEA confidence C]; GRHL2, NR2F1 [HOCOMOCO, JASPAR, ReMap, DoRothEA confidence C]; TFAP2C [PAZAR, ReMap, DoRothEA confidence B]